Lysine biosynthesis in Nonlabens sediminis NBRC 100970
Subsystem of EMBL GEMs Nonlabens sediminis NBRC 100970, a genome-scale metabolic model of Nonlabens sediminis NBRC 100970. It holds 4 reactions and 3 genes.
The model file names no subsystems; reactions are grouped by the subsystem or pathway that their identifiers have in BiGG, VMH, KEGG or MetaCyc, so a group may be only a fragment of its pathway.

reaction | equation | compartment | EC | gene rule | PMID
DHDPRx_r: Dihydrodipicolinate reductase (NADH) reversible | 2,3-Dihydrodipicolinate + H+ + NADH <-> NAD+ + 2,3,4,5-Tetrahydrodipicolinate | cytosol | 1.3.1.26 | WP_085774629.1 | -
THPAT: L-2,3,4,5-tetrahydrodipicolinate N2-acetyltransferase | Acetyl-CoA + H2O + 2,3,4,5-Tetrahydrodipicolinate -> CoA + N-Acetyl-L-2-amino-6-oxopimelate | cytosol | 2.3.1.89 | WP_085774553.1 | -
ADAPAT: E N-acetyl-L,L-diaminopimelate aminotransferase | L-Glutamate + N-Acetyl-L-2-amino-6-oxopimelate <-> 2-Oxoglutarate + N6-Acetyl-LL-2,6-diaminoheptanedioate | cytosol | 2.6.1.- | WP_085774563.1 | -
DAPDA: N-acetyl-L,L-diaminopimelate deacetylase | H2O + N6-Acetyl-LL-2,6-diaminoheptanedioate <-> LL-2,6-Diaminoheptanedioate + Acetate | cytosol | 3.5.1.47 | - | -

Genes: WP_085774563.1, WP_085774629.1, WP_085774553.1